Riboflavin biosynthesis in Brucella daejeonensis

Class: Cofactor biosynthesis. Proteins placed by automatic annotation (unreviewed entries).

Sub-pathway: 2-hydroxy-3-oxobutyl phosphate from D-ribulose 5-phosphate
Step 1 of 1: 3,4-dihydroxy-2-butanone-4-phosphate synthase (EC 4.1.99.12). Genes: ribB (FHS76_003262, A0A7W9AZB8)
  D-ribulose 5-phosphate = (2S)-2-hydroxy-3-oxobutyl phosphate + formate + H(+) [RHEA:18457]

Sub-pathway: 5-amino-6-(D-ribitylamino)uracil from GTP
Step 2 of 4: diaminohydroxyphosphoribosylaminopyrimidine deaminase (EC 3.5.4.26); 5-amino-6-(5-phosphoribosylamino)uracil reductase (EC 1.1.1.193). Genes: FHS76_001285 (A0A7W9AWD2)
  2,5-diamino-6-hydroxy-4-(5-phosphoribosylamino)-pyrimidine + H2O + H(+) = 5-amino-6-(5-phospho-D-ribosylamino)uracil + NH4(+) [RHEA:21868]
  5-amino-6-(5-phospho-D-ribitylamino)uracil + NADP(+) = 5-amino-6-(5-phospho-D-ribosylamino)uracil + NADPH + H(+) [RHEA:17845]

Sub-pathway: riboflavin from 2-hydroxy-3-oxobutyl phosphate and 5-amino-6-(D-ribitylamino)uracil
Step 1 of 2: 6,7-dimethyl-8-ribityllumazine synthase (EC 2.5.1.78). Genes: ribH (FHS76_000712, A0A7W9AUK8), ribH (FHS76_001287, A0A7W9AVY6)
  (2S)-2-hydroxy-3-oxobutyl phosphate + 5-amino-6-(D-ribitylamino)uracil = 6,7-dimethyl-8-(1-D-ribityl)lumazine + phosphate + 2 H2O + H(+) [RHEA:26152]
